# Amino sugar and nucleotide sugar metabolism - Neisseria musculi
KEGG pathway nmus00520
Organism: Neisseria musculi (Prokaryotes > Bacteria > Betaproteobacteria > Neisseria)
Projected from a reference pathway through KEGG orthologs, so not all of it need apply to this organism.
Class: Metabolism > Glycan biosynthesis and metabolism

## UDP-MurNAc biosynthesis, Fru-6P => UDP-MurNAc (module M00995, complete in this genome)
(1) D-Fructose 6-phosphate => D-Glucosamine 6-phosphate. L-Glutamine + D-Fructose 6-phosphate <=> L-Glutamate + D-Glucosamine 6-phosphate (R00768, EC 2.6.1.16). Catalysed by glutamine---fructose-6-phosphate transaminase (isomerizing): glmS (H7A79_0034).
(2) D-Glucosamine 6-phosphate <=> alpha-D-Glucosamine 1-phosphate. alpha-D-Glucosamine 1-phosphate <=> D-Glucosamine 6-phosphate (R02060, EC 5.4.2.10). Catalysed by phosphoglucosamine mutase: glmM (H7A79_1451).
(3) alpha-D-Glucosamine 1-phosphate => N-Acetyl-alpha-D-glucosamine 1-phosphate. Acetyl-CoA + alpha-D-Glucosamine 1-phosphate <=> CoA + N-Acetyl-alpha-D-glucosamine 1-phosphate (R05332, EC 2.3.1.157). Catalysed by bifunctional UDP-N-acetylglucosamine pyrophosphorylase / glucosamine-1-phosphate N-acetyltransferase: glmU (H7A79_0035).
(4) N-Acetyl-alpha-D-glucosamine 1-phosphate => UDP-N-acetyl-alpha-D-glucosamine. UTP + N-Acetyl-alpha-D-glucosamine 1-phosphate <=> Diphosphate + UDP-N-acetyl-alpha-D-glucosamine (R00416, EC 2.7.7.23). Catalysed by bifunctional UDP-N-acetylglucosamine pyrophosphorylase / glucosamine-1-phosphate N-acetyltransferase: glmU.
(5) UDP-N-acetyl-alpha-D-glucosamine => UDP-N-acetyl-3-(1-carboxyvinyl)-D-glucosamine. Phosphoenolpyruvate + UDP-N-acetyl-alpha-D-glucosamine <=> UDP-N-acetyl-3-(1-carboxyvinyl)-D-glucosamine + Orthophosphate (R00660, EC 2.5.1.7). Catalysed by UDP-N-acetylglucosamine 1-carboxyvinyltransferase: murA (H7A79_2187).
(6) UDP-N-acetyl-3-(1-carboxyvinyl)-D-glucosamine => UDP-N-acetylmuramate. UDP-N-acetylmuramate + NAD+ <=> UDP-N-acetyl-3-(1-carboxyvinyl)-D-glucosamine + NADH + H+ (R03191, EC 1.3.1.98). Catalysed by UDP-N-acetylmuramate dehydrogenase: murB (H7A79_0583). Alternatively: UDP-N-acetylmuramate + NADP+ <=> UDP-N-acetyl-3-(1-carboxyvinyl)-D-glucosamine + NADPH + H+ (R03192, EC 1.3.1.98). Catalysed by UDP-N-acetylmuramate dehydrogenase: murB.

## UDP-MurNAc biosynthesis, anhMurNAc => UDP-MurNAc (module M00996, complete in this genome)
(1) 1,6-Anhydro-N-acetyl-beta-muramate => N-Acetylmuramic acid 6-phosphate. ATP + 1,6-Anhydro-N-acetyl-beta-muramate + H2O <=> ADP + N-Acetylmuramic acid 6-phosphate (R12755, EC 2.7.1.170). Catalysed by anhydro-N-acetylmuramic acid kinase: H7A79_1466.
(2) N-Acetylmuramic acid 6-phosphate => N-Acetylmuramate. N-Acetylmuramic acid 6-phosphate + H2O <=> N-Acetylmuramate + Orthophosphate (R11785, EC 3.1.3.105). Catalysed by N-acetyl-D-muramate 6-phosphate phosphatase: H7A79_2349.
(3) N-Acetylmuramate => N-Acetylmuramic acid alpha-1-phosphate. N-Acetylmuramate + ATP <=> N-Acetylmuramic acid alpha-1-phosphate + ADP (R11024, EC 2.7.1.221). Catalysed by N-acetylmuramate 1-kinase: H7A79_0433.
(4) N-Acetylmuramic acid alpha-1-phosphate => UDP-N-acetylmuramate. N-Acetylmuramic acid alpha-1-phosphate + UTP <=> UDP-N-acetylmuramate + Diphosphate (R11025, EC 2.7.7.99). Catalysed by N-acetyl-alpha-D-muramate 1-phosphate uridylyltransferase: H7A79_1694.

## UDP-Glc biosynthesis, Glc => UDP-Glc (module M00549, complete in this genome)
(1) alpha-D-Glucose => alpha-D-Glucose 6-phosphate. ATP + alpha-D-Glucose <=> ADP + alpha-D-Glucose 6-phosphate (R01786, EC 2.7.1.2). Catalysed by glucokinase: glk (H7A79_0566).
(2) alpha-D-Glucose 6-phosphate <=> D-Glucose 1-phosphate. D-Glucose 1-phosphate <=> alpha-D-Glucose 6-phosphate (R00959, EC 5.4.2.2). Catalysed by phosphomannomutase / phosphoglucomutase: H7A79_0309.
(3) D-Glucose 1-phosphate <=> UDP-glucose. UTP + D-Glucose 1-phosphate <=> Diphosphate + UDP-glucose (R00289, EC 2.7.7.9). Catalysed by UTP--glucose-1-phosphate uridylyltransferase: galU (H7A79_0357).

## Further reactions
- D-Mannose 6-phosphate <=> D-Mannose 1-phosphate (R01818, EC 5.4.2.8). Catalysed by phosphomannomutase / phosphoglucomutase: H7A79_0309.
- UDP-N-acetyl-alpha-D-glucosamine <=> UDP-N-acetyl-D-mannosamine (R00420, EC 5.1.3.14). Catalysed by UDP-N-acetylglucosamine 2-epimerase (non-hydrolysing): H7A79_1831.
- N-Acetyl-D-glucosamine => N-Acetyl-alpha-D-glucosamine 1-phosphate. N-Acetyl-D-glucosamine + ATP <=> N-Acetyl-alpha-D-glucosamine 1-phosphate + ADP (R08968, EC 2.7.1.162, 2.7.1.-). Catalysed by N-acetylmuramate 1-kinase: H7A79_0433.
- Chitobiose => N-Acetyl-D-glucosamine. Chitobiose + H2O <=> 2 N-Acetyl-D-glucosamine (R00022, EC 3.2.1.52). Catalysed by beta-N-acetylhexosaminidase: H7A79_0533; hexosaminidase: H7A79_2676.
- alpha-D-Glucose 6-phosphate <=> beta-D-Fructose 6-phosphate (R02740, EC 5.3.1.9). Catalysed by glucose-6-phosphate isomerase: H7A79_0564, H7A79_2516.
- alpha-D-Glucose 6-phosphate <=> D-Fructose 6-phosphate (R13199, EC 5.3.1.9). Catalysed by glucose-6-phosphate isomerase: H7A79_0564, H7A79_2516.
- D-Glucose 1-phosphate <=> ADP-glucose. ATP + D-Glucose 1-phosphate <=> Diphosphate + ADP-glucose (R00948, EC 2.7.7.27). Catalysed by glucose-1-phosphate adenylyltransferase: glgC (H7A79_1434).
- D-Glucose 1-phosphate => dTDP-glucose. dTTP + D-Glucose 1-phosphate <=> Diphosphate + dTDP-glucose (R02328, EC 2.7.7.24). Catalysed by glucose-1-phosphate thymidylyltransferase: rfbA (H7A79_1815).
- D-Mannose => D-Mannose 6-phosphate. Protein N(pi)-phospho-L-histidine + D-Mannose <=> Protein histidine + D-Mannose 6-phosphate (R02630, EC 2.7.1.191). Catalysed by mannose PTS system EIIA component: H7A79_0044.
- D-Fructose => D-Fructose 6-phosphate. ATP + D-Fructose <=> ADP + D-Fructose 6-phosphate (R00760, EC 2.7.1.4). Catalysed by fructokinase: H7A79_1426.

## Modules complete in this genome
- UDP-Glc biosynthesis, Glc => UDP-Glc (M00549)
- UDP-GlcNAc biosynthesis, prokaryotes, Fru-6P => UDP-GlcNAc (M00909)
- UDP-MurNAc biosynthesis, Fru-6P => UDP-MurNAc (M00995)
- UDP-MurNAc biosynthesis, anhMurNAc => UDP-MurNAc (M00996)
